Secondary metabolism > terpenoids > carotenoid biosynthesis > apocarotenoids > class-CCD1 carotenoid cleavage dioxygenase
Setaria italica, MapMan bin assignment (PLAZA 5.0)

Identifier: 9.1.6.3.1
Parent bin: Secondary metabolism > terpenoids > carotenoid biosynthesis > apocarotenoids

Genes assigned to this bin (1):
- Seita.3G408300
